Organism: Vanilla planifolia
Source: MapMan bin assignment (PLAZA 5.0)

Genes assigned to this bin (1):
- HPP92_012595

MapMan bin: Protein homeostasis > ubiquitin-proteasome system > N-degron pathways > Arg/N-degron pathway > Arg/N-recognin activities > type-I-residues E3 ubiquitin ligase (PRT6)
Identifier: 19.2.1.2.2.1
Parent bin: Protein homeostasis > ubiquitin-proteasome system > N-degron pathways > Arg/N-degron pathway > Arg/N-recognin activities
